# Cell cycle organisation > mitosis and meiosis > chromatin condensation

Organism: Elaeis guineensis
Source: MapMan bin assignment (PLAZA 5.0)

Cell cycle organisation > mitosis and meiosis > chromatin condensation > condensin I/II complex (3):
- p5.00_sc00130_p0012
- p5.00_sc00209_p0005
- p5.00_sc00209_p0007

Cell cycle organisation > mitosis and meiosis > chromatin condensation > condensin I complex (6):
- p5.00_sc00001_p0598
- p5.00_sc00010_p0039
- p5.00_sc00192_p0007
- p5.00_sc00032_p0057
- p5.00_sc00004_p0367
- p5.00_sc00010_p0040

Cell cycle organisation > mitosis and meiosis > chromatin condensation > condensin II complex (4):
- p5.00_sc00009_p0047
- p5.00_sc00038_p0086
- p5.00_sc00225_p0003
- p5.00_sc00265_p0009

Identifier: 13.3.1
Parent bin: Cell cycle organisation > mitosis and meiosis
Child terms with annotated genes: Cell cycle organisation > mitosis and meiosis > chromatin condensation > condensin I/II complex (3); Cell cycle organisation > mitosis and meiosis > chromatin condensation > condensin I complex (6); Cell cycle organisation > mitosis and meiosis > chromatin condensation > condensin II complex (4)
